Organism: Amphritea opalescens. Proteins placed by automatic annotation (unreviewed entries).

Sub-pathway: ppGpp from GDP
Step 1 of 1: guanosine-3',5'-bis(diphosphate) 3'-diphosphatase (EC 3.1.7.2). Genes: EH243_18145 (A0A430KLE4)
  guanosine 3',5'-bis(diphosphate) + H2O = GDP + diphosphate + H(+) [RHEA:14253]

Pathway: ppGpp biosynthesis (purine metabolism) in Amphritea opalescens.
